Organism: Pseudogymnoascus destructans 20631-21. Proteins placed by automatic annotation (unreviewed entries).

Sub-pathway: S-adenosyl-L-methionine from L-methionine
Step 1 of 1: methionine adenosyltransferase (EC 2.5.1.6). Genes: GMDG_04276 (L8G9P6)
  L-methionine + ATP + H2O = S-adenosyl-L-methionine + phosphate + diphosphate [RHEA:21080]

Not placed at a step:
Other members. Genes: GMDG_01064 (L8FPU0)

Pathway: S-adenosyl-L-methionine biosynthesis (amino-acid biosynthesis) in Pseudogymnoascus destructans 20631-21.
